One CAZy family.
Mechanism: Retaining e
Clan: GH-A
3D Structure Status: ( β / α ) 8 barrel
Catalytic Nucleophile/Base: Glu (experimental)
Catalytic Proton Donor: Glu (experimental)

Activities (name, then the residues and bonds around the reacting bond, then the reactant):
EC 3.2.1.123: oligoglycan ceramide endo-b-glucosidase bDGalp 1,4 bDGlcp 1,X ceramide H2O
Characterized enzymes:
endoglycoceramidase II (EGCase II; M777_EGCase II), EC 3.2.1.123 - Rhodococcus sp. (in: high G+C Gram-positive bacteria) M-777; GenBank AAB67050.1; UniProt O33853; PDB 2OSW, 2OSX, 2OSY, 2OYK, 2OYL, 2OYM
endoglycoceramidase I (EGCase I), EC 3.2.1.123 - Rhodococcus sp. C9; GenBank BAB17317.1; UniProt Q9FAC7

The entry described above is Glycoside Hydrolase family GH5_28.